Pathway: Vancomycin resistance - Bacillus aerophilus
KEGG pathway baer01502
Organism: Bacillus aerophilus (Prokaryotes > Bacteria > Bacilli > Bacillus)
The steps and any description are KEGG's general ones. This genome's genes are matched to them by orthology.
Class: Human Diseases > Drug resistance: antimicrobial

Vancomycin (VCM) is a glycopeptide antibiotic agent that inhibits the synthesis of peptidolgycan in the production of bacterial cell walls. It is active in most Gram-positive bacteria and acts by binding to the D-Ala-D-Ala C-terminus of pentapeptide, thus blocking the addition of subunits to the peptidoglycan backbone. The resistance to VCM was first described among enterococci in the late 1980s in Europe. Subsequently, vancomycin-resistant enteococci (VRE) have been observed in many countries. The genes encoding resistance are carried on plasmids that can tranfer themselves from cell to cell and on tranponsons that can jump from plamids to the chromosome. Up to now, at least six resistance operon types are characterized, namely VanA, VanB, VanC, VanD, VanE and VanG. The VanA and VanB operons are detected on plasmids or in the chromosome, whereas the rest are found in the chromosome. In addition, Streptomyces, which is non-pathogenic, non-glycopeptide-producing actinomycete, also shows high-level resistance to VCM. In Streptomyces, novel genes (vanK and vanJ) are characterized with no counterparts found in the resistance clusters of pathogenic bacteria. The expression of vancomycin resistance pathway is induced by the VanS-VanR two component system, and D-Ala-D-Lac or D-Ala-D-Ser dipsipeptides are formed in place of D-Ala-D-Ala dipeptide. Thus, VCM cannot bind to pentadepsipeptide[D-Lac] or pentadepsipeptide[D-Ser]. The D-Ala-D-Lac variation shows high levels of resistance to VCM, especially in VanA type, wheras the D-Ala-D-Ser variation shows low levels of resistance. The modified pepidoglycan can interact with cross-linking enzymes (PBPs), thus cell wall is successfully formed.

Genes:
* BAE_10105: D-alanine--D-alanine ligase [K01921; EC 6.3.2.4]
* alr (BAE_10155): alanine racemase [K01775; EC 5.1.1.1]
* alr (BAE_13650): alanine racemase [K01775; EC 5.1.1.1]
* BAE_10110: UDP-N-acetylmuramoyl-tripeptide--D-alanyl-D-alanine ligase [K01929; EC 6.3.2.10]
* BAE_14955: phospho-N-acetylmuramoyl-pentapeptide-transferase [K01000; EC 2.7.8.13]
* murG (BAE_14970): undecaprenyldiphospho-muramoylpentapeptide beta-N-acetylglucosaminyltransferase [K02563; EC 2.4.1.227]
* BAE_17305: peptidase M15 [K07260; EC 3.4.17.14]
